# Histidine metabolism - Marinomonas arctica
KEGG pathway mard00340
Organism: Marinomonas arctica (Prokaryotes > Bacteria > other Gammaproteobacteria > Marinomonas)
The steps and any description are KEGG's general ones. This genome's genes are matched to them by orthology.
Class: Metabolism > Amino acid metabolism

[Histidine biosynthesis, PRPP => histidine (module M00026, complete in this genome)]
1) 5-Phospho-alpha-D-ribose 1-diphosphate <=> 1-(5-Phospho-D-ribosyl)-ATP. 1-(5-Phospho-D-ribosyl)-ATP + Diphosphate <=> ATP + 5-Phospho-alpha-D-ribose 1-diphosphate (R01071, EC 2.4.2.17). Catalysed by ATP phosphoribosyltransferase: IBG28_08740; ATP phosphoribosyltransferase regulatory subunit: IBG28_11985.
2) 1-(5-Phospho-D-ribosyl)-ATP => Phosphoribosyl-AMP. 1-(5-Phospho-D-ribosyl)-ATP + H2O <=> Phosphoribosyl-AMP + Diphosphate (R04035, EC 3.6.1.31). Catalysed by phosphoribosyl-ATP pyrophosphohydrolase: IBG28_18550.
3) Phosphoribosyl-AMP => 5-(5-Phospho-D-ribosylaminoformimino)-1-(5-phosphoribosyl)-imidazole-4-carboxamide. Phosphoribosyl-AMP + H2O <=> 5-(5-Phospho-D-ribosylaminoformimino)-1-(5-phosphoribosyl)-imidazole-4-carboxamide (R04037, EC 3.5.4.19). Catalysed by phosphoribosyl-AMP cyclohydrolase: hisI (IBG28_11120).
4) 5-(5-Phospho-D-ribosylaminoformimino)-1-(5-phosphoribosyl)-imidazole-4-carboxamide <=> N-(5'-Phospho-D-1'-ribulosylformimino)-5-amino-1-(5''-phospho-D-ribosyl)-4-imidazolecarboxamide (R04640, EC 5.3.1.16). Catalysed by phosphoribosylformimino-5-aminoimidazole carboxamide ribotide isomerase: hisA (IBG28_14035).
5) N-(5'-Phospho-D-1'-ribulosylformimino)-5-amino-1-(5''-phospho-D-ribosyl)-4-imidazolecarboxamide => D-erythro-1-(Imidazol-4-yl)glycerol 3-phosphate. N-(5'-Phospho-D-1'-ribulosylformimino)-5-amino-1-(5''-phospho-D-ribosyl)-4-imidazolecarboxamide + L-Glutamine <=> D-erythro-1-(Imidazol-4-yl)glycerol 3-phosphate + 1-(5'-Phosphoribosyl)-5-amino-4-imidazolecarboxamide + L-Glutamate (R04558, EC 4.3.2.10). Catalysed by imidazole glycerol-phosphate synthase subunit HisF: hisF (IBG28_17935); imidazole glycerol-phosphate synthase subunit HisH: hisH (IBG28_17930).
6) D-erythro-1-(Imidazol-4-yl)glycerol 3-phosphate => 3-(Imidazol-4-yl)-2-oxopropyl phosphate. D-erythro-1-(Imidazol-4-yl)glycerol 3-phosphate <=> 3-(Imidazol-4-yl)-2-oxopropyl phosphate + H2O (R03457, EC 4.2.1.19). Catalysed by imidazoleglycerol-phosphate dehydratase: hisB (IBG28_17925).
7) 3-(Imidazol-4-yl)-2-oxopropyl phosphate <=> L-Histidinol phosphate. L-Histidinol phosphate + 2-Oxoglutarate <=> 3-(Imidazol-4-yl)-2-oxopropyl phosphate + L-Glutamate (R03243, EC 2.6.1.9). Catalysed by histidinol-phosphate aminotransferase: IBG28_04485.
8) L-Histidinol phosphate => L-Histidinol. Reaction R03013. No gene is listed for this step.
9) L-Histidinol => L-Histidinal. L-Histidinol + NAD+ <=> L-Histidinal + NADH + H+ (R03012, EC 1.1.1.23). Catalysed by histidinol dehydrogenase: hisD (IBG28_08745).
10) L-Histidinal => L-Histidine. L-Histidinal + H2O + NAD+ <=> L-Histidine + NADH + H+ (R01163, EC 1.1.1.23). Catalysed by histidinol dehydrogenase: hisD.

[Histidine degradation, histidine => N-formiminoglutamate => glutamate (module M00045, complete in this genome)]
1) L-Histidine => Urocanate. L-Histidine <=> Urocanate + Ammonia (R01168, EC 4.3.1.3). Catalysed by histidine ammonia-lyase: hutH (IBG28_03120).
2) Urocanate => 4-Imidazolone-5-propanoate. 4-Imidazolone-5-propanoate <=> Urocanate + H2O (R02914, EC 4.2.1.49). Catalysed by urocanate hydratase: hutU (IBG28_03115).
3) 4-Imidazolone-5-propanoate => N-Formimino-L-glutamate. 4-Imidazolone-5-propanoate + H2O <=> N-Formimino-L-glutamate (R02288, EC 3.5.2.7). Catalysed by imidazolonepropionase: IBG28_03125.
4) N-Formimino-L-glutamate => N-Formyl-L-glutamate. N-Formimino-L-glutamate + H2O <=> N-Formyl-L-glutamate + Ammonia (R02286, EC 3.5.3.13). Catalysed by formimidoylglutamate deiminase: IBG28_03110.
5) N-Formyl-L-glutamate => L-Glutamate. N-Formyl-L-glutamate + H2O <=> Formate + L-Glutamate (R00525, EC 3.5.1.68). Catalysed by N-formylglutamate deformylase: hutG (IBG28_03130).

[Modules complete in this genome]
Histidine biosynthesis, PRPP => histidine (M00026)
Histidine degradation, histidine => N-formiminoglutamate => glutamate (M00045)
